Glycine biosynthesis in Helicobacter enhydrae

Class: Amino-acid biosynthesis. Proteins placed by automatic annotation (unreviewed entries).

Sub-pathway: glycine from L-serine
Step 1 of 1: glycine hydroxymethyltransferase (EC 2.1.2.1). Genes: glyA (BBW65_07295, A0A1B1U7E7)
  (6R)-5,10-methylene-5,6,7,8-tetrahydrofolate + glycine + H2O = (6S)-5,6,7,8-tetrahydrofolate + L-serine [RHEA:15481]
